# Lipid metabolism > lipid A biosynthesis > UDP-3-O-(3-hydroxymyristoyl)glucosamine N-acyltransferase (LpxD)

Organism: Ceratophyllum demersum
Source: MapMan bin assignment (PLAZA 5.0)

Genes assigned to this bin (1):
- CDE05G2602

Identifier: 5.6.3
Parent bin: Lipid metabolism > lipid A biosynthesis
